Organism: Spirodela polyrhiza
Source: MapMan bin assignment (PLAZA 5.0)

Genes assigned to this bin (4):
Spipo3G0041900, Spipo13G0022900, Spipo0G0074400, Spipo6G0003800

MapMan bin: Phytohormone action > auxin > perception and signal transduction > substrate adaptor of SCF ubiquitin ligase (TIR1/AFB)
Identifier: 11.2.2.1
Parent bin: Phytohormone action > auxin > perception and signal transduction
